Protein biosynthesis > aminoacyl-tRNA synthetase activities > phenylalanine-tRNA ligase heterodimer > subunit beta
Physcomitrium patens, MapMan bin assignment (PLAZA 5.0)

Identifier: 17.2.16.2
Parent bin: Protein biosynthesis > aminoacyl-tRNA synthetase activities > phenylalanine-tRNA ligase heterodimer

Genes assigned to this bin (2):
- LOC112272883 (phenylalanine--tRNA ligase beta subunit, cytoplasmic)
- LOC112274657 (phenylalanine--tRNA ligase beta subunit, cytoplasmic)
